Ubiquinone biosynthesis in Fasciolopsis buskii

Class: Cofactor biosynthesis. Proteins placed by automatic annotation (unreviewed entries).

Member: 3-demethylubiquinol 3-O-methyltransferase (EC 2.1.1.64); polyprenyldihydroxybenzoate methyltransferase (EC 2.1.1.114). Genes: FBUS_03923 (A0A8E0VLA6)
  a 3-demethylubiquinol + S-adenosyl-L-methionine = a ubiquinol + S-adenosyl-L-homocysteine + H(+) [RHEA:44380]
  a 3-demethylubiquinone + S-adenosyl-L-methionine = a ubiquinone + S-adenosyl-L-homocysteine [RHEA:81215]
  a 3,4-dihydroxy-5-(all-trans-polyprenyl)benzoate + S-adenosyl-L-methionine = a 4-hydroxy-3-methoxy-5-(all-trans-polyprenyl)benzoate + S-adenosyl-L-homocysteine + H(+) [RHEA:44452]
Member: 4-hydroxybenzoate polyprenyltransferase (EC 2.5.1.39). Genes: FBUS_03389 (A0A8E0RZ29)
  an all-trans-polyprenyl diphosphate + 4-hydroxybenzoate = a 4-hydroxy-3-(all-trans-polyprenyl)benzoate + diphosphate [RHEA:44504]
  all-trans-decaprenyl diphosphate + 4-hydroxybenzoate = 4-hydroxy-3-(all-trans-decaprenyl)benzoate + diphosphate [RHEA:44564]
  all-trans-nonaprenyl diphosphate + 4-hydroxybenzoate = 4-hydroxy-3-(all-trans-nonaprenyl)benzoate + diphosphate [RHEA:17709]
Member: 3-demethoxyubiquinol 3-hydroxylase (EC 1.14.99.60). Genes: FBUS_08185 (A0A8E0S2P2)
  a 5-methoxy-2-methyl-3-(all-trans-polyprenyl)benzene-1,4-diol + AH2 + O2 = a 3-demethylubiquinol + A + H2O [RHEA:50908]
Member: 4-hydroxy-3-methoxy-5-polyprenylbenzoate decarboxylase (EC 4.1.1.130). Genes: FBUS_02164 (A0A8E0RRM3)
  a 4-hydroxy-3-methoxy-5-(all-trans-polyprenyl)benzoate + H(+) = a 2-methoxy-6-(all-trans-polyprenyl)phenol + CO2 [RHEA:81179]
Other members. Genes: FBUS_06821 (A0A8E0RRD6)
